L-arginine biosynthesis in Allomicrovenator marinus

Class: Amino-acid biosynthesis. Proteins placed by automatic annotation (unreviewed entries).

Sub-pathway: N(2)-acetyl-L-ornithine from L-glutamate
Step 2 of 4: acetylglutamate kinase (EC 2.7.2.8). Genes: FRD01_16240 (A0A5B8XUZ0)
  N-acetyl-L-glutamate + ATP = N-acetyl-L-glutamyl 5-phosphate + ADP [RHEA:14629]
Step 3 of 4: N-acetyl-gamma-glutamyl-phosphate reductase (EC 1.2.1.38). Genes: argC (FRD01_16235, A0A5B8XUE8)
  N-acetyl-L-glutamate 5-semialdehyde + phosphate + NADP(+) = N-acetyl-L-glutamyl 5-phosphate + NADPH + H(+) [RHEA:21588]
Step 4 of 4: acetylornithine transaminase (EC 2.6.1.11). Genes: argD (FRD01_00305, A0A5B8XL98)
  N(2)-acetyl-L-ornithine + 2-oxoglutarate = N-acetyl-L-glutamate 5-semialdehyde + L-glutamate [RHEA:18049]

Sub-pathway: carbamoyl phosphate from bicarbonate
Step 1 of 1: carbamoyl-phosphate synthase (glutamine-hydrolyzing) (EC 6.3.5.5). Genes: carA (FRD01_01240, A0A5B8XXX7)
  hydrogencarbonate + L-glutamine + 2 ATP + H2O = carbamoyl phosphate + L-glutamate + 2 ADP + phosphate + 2 H(+) [RHEA:18633]
  L-glutamine + H2O = L-glutamate + NH4(+) [RHEA:15889]
Step 1 of 1: carbamoyl-phosphate synthase (glutamine-hydrolyzing) (EC 6.3.5.5); carbamoyl-phosphate synthase (ammonia) (EC 6.3.4.16). Genes: carB (FRD01_02395, A0A5B8XM11)
  hydrogencarbonate + L-glutamine + 2 ATP + H2O = carbamoyl phosphate + L-glutamate + 2 ADP + phosphate + 2 H(+) [RHEA:18633]
  hydrogencarbonate + NH4(+) + 2 ATP = carbamoyl phosphate + 2 ADP + phosphate + 2 H(+) [RHEA:18029]

Sub-pathway: L-arginine from L-ornithine and carbamoyl phosphate
Step 3 of 3: argininosuccinate lyase (EC 4.3.2.1). Genes: argH (FRD01_16230, A0A5B8XYL7)
  2-(N(omega)-L-arginino)succinate = fumarate + L-arginine [RHEA:24020]

Not placed at a step:
Member: N-acetylornithine carbamoyltransferase (EC 2.1.3.9). Genes: argF' (FRD01_15835, A0A5B8XUR2)
  N(2)-acetyl-L-ornithine + carbamoyl phosphate = N(2)-acetyl-L-citrulline + phosphate + H(+) [RHEA:18609]
Other members. Genes: FRD01_15840 (A0A5B8XZ02)
